Organism: Helianthus annuus
Source: MapMan bin assignment (PLAZA 5.0)

Genes assigned to this bin (4):
HanXRQChr02g0058711, HanXRQChr04g0107421, HanXRQChr08g0214191, HanXRQChr12g0364671

MapMan bin: Lipid metabolism > fatty acid biosynthesis > acetyl-CoA generation > plastidial pyruvate dehydrogenase complex > dihydrolipoamide acetyltransferase component E2
Identifier: 5.1.2.2.2
Parent bin: Lipid metabolism > fatty acid biosynthesis > acetyl-CoA generation > plastidial pyruvate dehydrogenase complex
